Leucine biosynthesis

Organism: Arachis ipaensis
Source: Plant Reactome R-AIP-1119540; GO: L-leucine biosynthetic process (GO:0009098)

Inferred computationally, by protein orthology, from the curated rice pathway; names of forms and residue numbers follow that pathway's proteins.

Part of: Amino acid biosynthesis

Steps, following the curated links (steps without a link are placed after those that make their inputs):

Step 1. 2-isopropylmalate synthase
Inputs: KIV + Ac-CoA + H2O
Outputs: 2-isopropylmalate + CoA-SH
Takes place in: cytosol
Enzyme or catalyst: Homologues of 2-isopropylmalate synthase B (LOC_OS11G04670.1), 2-isopropylmalate synthase activity (EC 2.3.3.13)
Where:
  KIV = 3-methyl-2-oxobutanoate
  Ac-CoA = acetyl-CoA(4-)
  2-isopropylmalate = (2S)-2-isopropylmalate(2-)
  CoA-SH = coenzyme A(4-)
  Homologues of 2-isopropylmalate synthase B (LOC_OS11G04670.1) = any of Araip.X1RXQ, Araip.0XA60
Follows, from another pathway: dihydroxy-acid dehydratase (in Valine biosynthesis)
Leads to: step 2

Step 2. 3-isopropylmalate dehydratase
Inputs: 2-isopropylmalate
Outputs: 3-isopropylmalate
Takes place in: cytosol
Enzyme or catalyst: 3-isopropylmalate dehydratase, 3-isopropylmalate dehydratase activity (EC 4.2.1.33)
Where:
  3-isopropylmalate = (2R,3S)-3-isopropylmalate(2-)
  3-isopropylmalate dehydratase = any of Homologues of aconitate hydratase 1 (LOC_OS08G09200.1), Homologues of 3-isopropylmalate dehydratase large subunit 2 (LOC_OS02G03260.1), Araip.LP8AE
  Homologues of aconitate hydratase 1 (LOC_OS08G09200.1) = any of Araip.HF6E7, Araip.R1DVQ, Araip.3J27X
  Homologues of 3-isopropylmalate dehydratase large subunit 2 (LOC_OS02G03260.1) = any of Araip.WUT0T, Araip.LWG2P
Leads to: step 3

Step 3. 3-isopropylmalate dehydrogenase
Inputs: 3-isopropylmalate + NAD+
Outputs: 2-isopropyl-3-oxosuccinate + NADH + H+
Takes place in: cytosol
Enzyme or catalyst: 3-isopropylmalate dehydrogenase [mitochondrial matrix], 3-isopropylmalate dehydrogenase activity (EC 1.1.1.85)
Where:
  2-isopropyl-3-oxosuccinate = (2S)-2-isopropyl-3-oxosuccinate(2-)
  3-isopropylmalate dehydrogenase = any of Homologues of IDH (NAD) r2 (LOC_OS04G40310.1, Homologues of IDH (NAD) c (LOC_OS01G16900.1)
  Homologues of IDH (NAD) r2 (LOC_OS04G40310.1 = any of Araip.E335X, Araip.HX4H1, Araip.A0TQ5
  Homologues of IDH (NAD) c (LOC_OS01G16900.1) = any of Araip.1K60N, Araip.RM8Z7, Araip.Q07WN

Step 4. Branched-chain amino acid aminotransferase
Inputs: KIC + L-Glu
Outputs: L-Leu + 2OG
Takes place in: cytosol
Enzyme or catalyst: branched-chain-amino-acid transaminase, branched-chain-amino-acid:2-oxoglutarate transaminase activity (EC 2.6.1.42)
Where:
  KIC = 4-methyl-2-oxopentanoate
  L-Glu = L-glutamate(1-)
  L-Leu = L-leucine zwitterion
  2OG = 2-oxoglutarate(2-)
  branched-chain-amino-acid transaminase = any of Araip.76LR9, Araip.DQ8EI

Genes (16): Araip.0XA60, Araip.1K60N, Araip.3J27X, Araip.76LR9, Araip.A0TQ5, Araip.DQ8EI, Araip.E335X, Araip.HF6E7, Araip.HX4H1, Araip.LP8AE, Araip.LWG2P, Araip.Q07WN, Araip.R1DVQ, Araip.RM8Z7, Araip.WUT0T, Araip.X1RXQ